Organism: Candidatus Sodalis pierantonii str. SOPE. Proteins placed by automatic annotation (unreviewed entries).

Member: epoxyqueuosine reductase (EC 1.17.99.6). Genes: queH (SOPEG_0816, W0HL83)
  epoxyqueuosine(34) in tRNA + AH2 = queuosine(34) in tRNA + A + H2O [RHEA:32159]

Pathway: tRNA-queuosine biosynthesis (trna modification) in Candidatus Sodalis pierantonii str. SOPE.
